Oxidative Phosphorylation in Lactobacillus diolivorans DSM 14421
Subsystem of EMBL GEMs Lactobacillus diolivorans DSM 14421, a genome-scale metabolic model of Lactobacillus diolivorans DSM 14421. It holds 8 reactions and 10 genes.
The model file names no subsystems; reactions are grouped by the subsystem or pathway that their identifiers have in BiGG, VMH, KEGG or MetaCyc, so a group may be only a fragment of its pathway.

- ATP [cytosol] + H2O [cytosol] + Calcium [extracellular space] -> ADP [cytosol] + Calcium [cytosol] + H+ [cytosol] + Phosphate [cytosol]. Calcium transport via ABC system (EC 3.6.3.8), encoded by WP_057865326.1.
- 4 H+ [cytosol] + 0.5 O2 [cytosol] + Ubiquinol-8 [cytosol] -> H2O [cytosol] + Ubiquinone-8 [cytosol] + 4 H+ [periplasm]. Cytochrome oxidase bo3 (ubiquinol-8: 4 protons) (periplasm), no gene assigned.
- 2-Demethylmenaquinol 8 [cytosol] + Dimethyl sulfoxide [extracellular space] -> 2-Demethylmenaquinone 8 [cytosol] + Dimethyl sulfide [extracellular space] + H2O [extracellular space]. Dimethyl sulfoxide reductase (Demethylmenaquinol 8), no gene assigned.
- H+ + NADPH + Ubiquinone-8 -> NADP+ + Ubiquinol-8 in the cytosol. NADPH Quinone Reductase (Ubiquinone-8), encoded by ACZYQ1_RS04805 [WP_083484828_1].
- NAD+ + NADPH -> NADH + NADP+ in the cytosol. NAD transhydrogenase (EC 1.6.1.3), encoded by WP_057864224.1 and ACZYQ1_RS08750 [WP_057864225_1] and WP_057864226.1.
- H2O + Pyruvate + Ubiquinone-8 -> Acetate + CO2 + Ubiquinol-8 in the cytosol. Pyruvate oxidase, encoded by WP_057865946.1.
- H+ + NADPH + Ubiquinone -> NADP+ + Ubiquinol in the cytosol. QRr, encoded by WP_057863685.1.
- H+ + NADPH + Oxidized thioredoxin -> NADP+ + Reduced thioredoxin in the cytosol. Thioredoxin reductase (NADPH) (EC 1.8.1.9), encoded by WP_057865037.1 or WP_057865053.1 or trxB [WP_057865417_1].

Genes: WP_057865326.1, ACZYQ1_RS04805, WP_057864224.1, ACZYQ1_RS08750, WP_057864226.1, WP_057865946.1, WP_057863685.1, WP_057865037.1, WP_057865053.1, trxB